Murein Recycling in Parvibaculum lavamentivorans DS 1
Subsystem of EMBL GEMs Parvibaculum lavamentivorans DS 1, a genome-scale metabolic model of Parvibaculum lavamentivorans DS 1. It holds 26 reactions and 19 genes.
The model file names no subsystems; reactions are grouped by the subsystem or pathway that their identifiers have in BiGG, VMH, KEGG or MetaCyc, so a group may be only a fragment of its pathway.

- H2O + Three disacharide linked murein units (tetrapeptide crosslinked tetrapeptide (A2pm->D-ala) & tetrapeptide corsslinked tetrapeptide (A2pm->D-ala)) (middle of chain) => Three disacharide linked murein units (tetrapeptide crosslinked tetrapeptide (A2pm->D-ala), one uncrosslinked tetrapaptide) (middle of chain) in the periplasm. Murein D,D-endopeptidase (murein4px4px4p) (periplasm), no gene assigned.
- Three disacharide linked murein units (tetrapeptide crosslinked tetrapeptide (A2pm->D-ala), one uncrosslinked tetrapaptide) (middle of chain) => N-Acetyl-D-glucosamine(anhydrous)N-Acetylmuramyl-tetrapeptide + Two disacharide linked murein units, tetrapeptide corsslinked tetrapeptide (A2pm->D-ala) (middle of chain) in the periplasm. Murein lytic transglycosylase (murein4px4p4p) (periplasm), encoded by WP_011995631.1 or WP_012110087.1 or WP_012111782.1 or WP_041535878.1 or WP_049767716.1 or WP_083762675.1 or WP_083762686.1.
- N-Acetyl-D-glucosamine(anhydrous)N-Acetylmuramyl-tetrapeptide + H2O => L-alanine-D-glutamate-meso-2,6-diaminoheptanedioate-D-alanine + N-Acetyl-D-glucosamine(anhydrous)N-Acetylmuramic acid in the periplasm. N-Acetyl-D-glucosamine(anhydrous)N-Acetylmuramyl-tetrapeptide amidase (periplasm), encoded by WP_083762720.1.
- N-Acetyl-D-glucosamine(anhydrous)N-Acetylmuramic acid [periplasm] + H+ [periplasm] => N-Acetyl-D-glucosamine(anhydrous)N-Acetylmuramic acid [cytosol] + H+ [cytosol]. GlcNAc-anhMurNAc transport in via proton symport (periplasm), encoded by WP_012112454.1.
- N-Acetyl-D-glucosamine(anhydrous)N-Acetylmuramic acid + H2O => N-Acetyl-D-glucosamine + 1,6-anhydrous-N-Acetylmuramate in the cytosol. N-Acetyl-D-glucosamine(anhydrous)N-Acetylmuramyl beta -1,4-N-acetylglucosaminidase, encoded by WP_012111952.1.
- N-Acetyl-D-glucosamine + ATP => N-Acetyl-D-glucosamine 6-phosphate + ADP + H+ in the cytosol. N-acetylglucosamine kinase (EC 2.7.1.59), no gene assigned.
- 1,6-anhydrous-N-Acetylmuramate + ATP + H2O => N-acetylmuramate 6-phosphate + ADP + H+ in the cytosol. 1,6-anhydrous-N-Acetylmuramate kinase, encoded by WP_012112199.1.
- N-Acetyl-D-glucosamine(anhydrous)N-Acetylmuramyl-tetrapeptide [periplasm] + H+ [periplasm] => N-Acetyl-D-glucosamine(anhydrous)N-Acetylmuramyl-tetrapeptide [cytosol] + H+ [cytosol]. GlcNAc-anhMurNAc tetrapeptide transport in via proton symport (periplasm), encoded by WP_012112454.1.
- N-Acetyl-D-glucosamine(anhydrous)N-Acetylmuramyl-tetrapeptide + H2O => L-alanine-D-glutamate-meso-2,6-diaminoheptanedioate-D-alanine + N-Acetyl-D-glucosamine(anhydrous)N-Acetylmuramic acid in the cytosol. N-Acetyl-D-glucosamine(anhydrous)N-Acetylmuramyl-tetrapeptide amidase, encoded by WP_012111328.1.
- L-alanine-D-glutamate-meso-2,6-diaminoheptanedioate-D-alanine + H2O => L-alanine-D-glutamate-meso-2,6-diaminoheptanedioate + D-Alanine in the cytosol. Tetrapeptide L,D-carboxypeptidase, no gene assigned.
- L-alanine-D-glutamate-meso-2,6-diaminoheptanedioate + H2O => Meso-2,6-Diaminoheptanedioate + L-alanine-D-glutamate in the cytosol. L-alanyl-gamma-D-glutamyl-meso-diaminopimelate hydrolase, no gene assigned.
- L-alanine-D-glutamate <=> L-alanine-L-glutamate in the cytosol. L-alanyl-gamma-glutamate epimerase (EC 5.1.1.20), encoded by WP_041536703.1.
- L-alanine-L-glutamate + H2O => L-Alanine + L-Glutamate in the cytosol. L-alanyl-gamma-L-glutamate peptidase (EC 3.4.13.18), no gene assigned.
- L-alanine-D-glutamate-meso-2,6-diaminoheptanedioate + ATP + UDP-N-acetylmuramate => ADP + H+ + Phosphate + UDP-N-acetylmuramoyl-L-alanyl-D-gamma-glutamyl-meso-2,6-diaminopimelate in the cytosol. UDP-N-acetylmuramate:L-alanyl-gamma-D-glutamyl-meso-diaminopimelate ligase, no gene assigned.
- N-Acetyl-D-glucosamine(anhydrous)N-Acetylmuramyl-tetrapeptide + H2O => N-Acetyl-D-glucosamine + 1,6-anhydrous-N-Acetylmuramyl-tetrapeptide in the cytosol. N-Acetyl-D-glucosamine(anhydrous)N-Acetylmuramyl-tetrapeptide beta -1,4-N-acetylglucosaminidase, encoded by WP_012111952.1.
- 1,6-anhydrous-N-Acetylmuramyl-tetrapeptide + H2O => L-alanine-D-glutamate-meso-2,6-diaminoheptanedioate-D-alanine + 1,6-anhydrous-N-Acetylmuramate in the cytosol. Anhydrous-N-Acetylmuramyl-tetrapeptide amidase, encoded by WP_012111328.1.
- H2O + Two disacharide linked murein units, tetrapeptide corsslinked tetrapeptide (A2pm->D-ala) (middle of chain) => Two linked disacharide tetrapeptide murein units (uncrosslinked, middle of chain) in the periplasm. Murein D,D-endopeptidase (murein4px4p) (periplasm), no gene assigned.
- Two linked disacharide tetrapeptide murein units (uncrosslinked, middle of chain) => 2 N-Acetyl-D-glucosamine(anhydrous)N-Acetylmuramyl-tetrapeptide in the periplasm. Murein lytic transglycosylase (murein4p4p) (periplasm), encoded by WP_011995631.1 or WP_012110087.1 or WP_012111782.1 or WP_041535878.1 or WP_049767716.1 or WP_083762675.1 or WP_083762686.1.
- H2O + Two disacharide linked murein units, pentapeptide corsslinked tripeptide (A2pm->A2pm) (middle of chain) => Two linked disacharide pentapeptide and tripeptide murein units (uncrosslinked, middle of chain) in the periplasm. Murein L,D-endopeptidase (murein5px3p) (periplasm), encoded by WP_011995062.1 or WP_011995204.1 or WP_011995205.1 or WP_012110602.1 or WP_012111961.1 or WP_012112205.1.
- Two linked disacharide tetrapeptide and tripeptide murein units (uncrosslinked, middle of chain) => N-Acetyl-D-glucosamine(anhydrous)N-Acetylmuramyl-tripeptide + N-Acetyl-D-glucosamine(anhydrous)N-Acetylmuramyl-tetrapeptide in the periplasm. Murein lytic transglycosylase (murein4p3p) (periplasm), encoded by WP_011995631.1 or WP_012110087.1 or WP_012111782.1 or WP_041535878.1 or WP_049767716.1 or WP_083762675.1 or WP_083762686.1.
- N-Acetyl-D-glucosamine(anhydrous)N-Acetylmuramyl-tripeptide + H2O => L-alanine-D-glutamate-meso-2,6-diaminoheptanedioate + N-Acetyl-D-glucosamine(anhydrous)N-Acetylmuramic acid in the periplasm. N-Acetyl-D-glucosamine(anhydrous)N-Acetylmuramyl-tripeptide amidase (periplasm), encoded by WP_083762720.1.
- N-Acetyl-D-glucosamine(anhydrous)N-Acetylmuramyl-tripeptide [periplasm] + H+ [periplasm] => N-Acetyl-D-glucosamine(anhydrous)N-Acetylmuramyl-tripeptide [cytosol] + H+ [cytosol]. GlcNAc-anhMurNAc tripeptide transport in via proton symport (periplasm), encoded by WP_012112454.1.
- N-Acetyl-D-glucosamine(anhydrous)N-Acetylmuramyl-tripeptide + H2O => L-alanine-D-glutamate-meso-2,6-diaminoheptanedioate + N-Acetyl-D-glucosamine(anhydrous)N-Acetylmuramic acid in the cytosol. N-Acetyl-D-glucosamine(anhydrous)N-Acetylmuramyl-tripeptide amidase, encoded by WP_012111328.1.
- N-Acetyl-D-glucosamine(anhydrous)N-Acetylmuramyl-tripeptide + H2O => N-Acetyl-D-glucosamine + 1,6-anhydrous-N-Acetylmuramyl-tripeptide in the cytosol. N-Acetyl-D-glucosamine(anhydrous)N-Acetylmuramyl-tripeptide beta -1,4-N-acetylglucosaminidase, encoded by WP_012111952.1.
- 1,6-anhydrous-N-Acetylmuramyl-tripeptide + H2O => L-alanine-D-glutamate-meso-2,6-diaminoheptanedioate + 1,6-anhydrous-N-Acetylmuramate in the cytosol. Anhydrous-N-Acetylmuramyl-tripeptide amidase, encoded by WP_012111328.1.
- Two linked disacharide tripeptide murein units (uncrosslinked, middle of chain) => 2 N-Acetyl-D-glucosamine(anhydrous)N-Acetylmuramyl-tripeptide in the periplasm. Murein lytic transglycosylase (murein3p3p) (periplasm), encoded by WP_011995631.1 or WP_012110087.1 or WP_012111782.1 or WP_041535878.1 or WP_049767716.1 or WP_083762675.1 or WP_083762686.1.

Genes: WP_012111328.1, WP_083762720.1, WP_012111952.1, WP_012112454.1, WP_041536703.1, WP_012112199.1, WP_011995062.1, WP_011995204.1, WP_011995205.1, WP_012110602.1, WP_012111961.1, WP_012112205.1, WP_011995631.1, WP_012110087.1, WP_012111782.1, WP_041535878.1, WP_049767716.1, WP_083762675.1, WP_083762686.1